A KEGG organism pathway
Organism: Ancylobacter novellus (Prokaryotes > Bacteria > Alphaproteobacteria > Ancylobacter)
Projected from a reference pathway through KEGG orthologs, so not all of it need apply to this organism.

[Reaction sequence 1]
Step 1: Acetyl-CoA + Oxaloacetate <=> Citrate. Citrate + CoA <=> Acetyl-CoA + H2O + Oxaloacetate (R00351, EC 2.3.3.1). Catalysed by citrate synthase: Snov_1825.
Step 2: Citrate <=> Isocitrate. Citrate <=> cis-Aconitate + H2O (R01325, EC 4.2.1.3). Catalysed by aconitate hydratase A / 2-methylisocitrate dehydratase: Snov_1020, Snov_3489. Then: Isocitrate <=> cis-Aconitate + H2O (R01900, EC 4.2.1.3). Catalysed by aconitate hydratase A / 2-methylisocitrate dehydratase: Snov_1020, Snov_3489. Alternatively: Citrate <=> Isocitrate (R01324, EC 4.2.1.3). Catalysed by aconitate hydratase A / 2-methylisocitrate dehydratase: Snov_1020, Snov_3489.
Step 3: Isocitrate => 2-Oxoglutarate. Isocitrate + NADP+ <=> Oxalosuccinate + NADPH + H+ (R01899, EC 1.1.1.42). Catalysed by isocitrate dehydrogenase: Snov_2160. Then: Oxalosuccinate <=> 2-Oxoglutarate + CO2 (R00268, EC 1.1.1.42). Catalysed by isocitrate dehydrogenase: Snov_2160. Alternatively: Isocitrate + NADP+ <=> 2-Oxoglutarate + CO2 + NADPH + H+ (R00267, EC 1.1.1.42). Catalysed by isocitrate dehydrogenase: Snov_2160.
Step 4: 2-Oxoglutarate + Enzyme N6-(lipoyl)lysine => [Dihydrolipoyllysine-residue succinyltransferase] S-succinyldihydrolipoyllysine. 2-Oxoglutarate + Thiamin diphosphate <=> 3-Carboxy-1-hydroxypropyl-ThPP + CO2 (R00621, EC 1.2.4.2). Catalysed by 2-oxoglutarate dehydrogenase E1 component: Snov_3300. Then: 3-Carboxy-1-hydroxypropyl-ThPP + Enzyme N6-(lipoyl)lysine <=> [Dihydrolipoyllysine-residue succinyltransferase] S-succinyldihydrolipoyllysine + Thiamin diphosphate (R03316, EC 1.2.4.2). Catalysed by 2-oxoglutarate dehydrogenase E1 component: Snov_3300. Alternatively: 2-Oxoglutarate + Enzyme N6-(lipoyl)lysine <=> [Dihydrolipoyllysine-residue succinyltransferase] S-succinyldihydrolipoyllysine + CO2 (R01700, EC 1.2.4.2). Catalysed by 2-oxoglutarate dehydrogenase E1 component: Snov_3300.
Step 5: [Dihydrolipoyllysine-residue succinyltransferase] S-succinyldihydrolipoyllysine <=> Succinyl-CoA + Enzyme N6-(dihydrolipoyl)lysine. Succinyl-CoA + Enzyme N6-(dihydrolipoyl)lysine <=> CoA + [Dihydrolipoyllysine-residue succinyltransferase] S-succinyldihydrolipoyllysine (R02570, EC 2.3.1.61). Catalysed by 2-oxoglutarate dehydrogenase E2 component (dihydrolipoamide succinyltransferase): Snov_3301.
Step 6: Enzyme N6-(dihydrolipoyl)lysine <=> Enzyme N6-(lipoyl)lysine. Enzyme N6-(dihydrolipoyl)lysine + NAD+ <=> Enzyme N6-(lipoyl)lysine + NADH + H+ (R07618, EC 1.8.1.4). Catalysed by dihydrolipoyl dehydrogenase: Snov_1791, Snov_3303.
Step 7: Succinyl-CoA <=> Succinate. ATP + Succinate + CoA <=> ADP + Orthophosphate + Succinyl-CoA (R00405, EC 6.2.1.5). Catalysed by succinyl-CoA synthetase alpha subunit: Snov_2989; succinyl-CoA synthetase beta subunit: Snov_2988. Alternatively: Succinyl-CoA + Acetate <=> Acetyl-CoA + Succinate (R10343, EC 2.8.3.18). Catalysed by succinyl-CoA:acetate CoA-transferase: Snov_1616.
Step 8: Succinate <=> Fumarate. Quinone + Succinate <=> Hydroquinone + Fumarate (R02164, EC 1.3.5.1). Catalysed by succinate dehydrogenase flavoprotein subunit: Snov_3318; succinate dehydrogenase iron-sulfur subunit: Snov_3317; succinate dehydrogenase cytochrome b subunit: Snov_3320; succinate dehydrogenase membrane anchor subunit: Snov_3319.
Step 9: Fumarate <=> (S)-Malate. (S)-Malate <=> Fumarate + H2O (R01082, EC 4.2.1.2). Catalysed by fumarate hydratase, class II: Snov_3100.
Step 10: (S)-Malate <=> Oxaloacetate. (S)-Malate + NAD+ <=> Oxaloacetate + NADH + H+ (R00342, EC 1.1.1.37). Catalysed by malate dehydrogenase: Snov_3299.

[Reaction sequence 2]
Step 1: Pyruvate + Thiamin diphosphate => 2-(alpha-Hydroxyethyl)thiamine diphosphate. Pyruvate + Thiamin diphosphate <=> 2-(alpha-Hydroxyethyl)thiamine diphosphate + CO2 (R00014, EC 1.2.4.1). Catalysed by pyruvate dehydrogenase E1 component subunit alpha: Snov_1795; pyruvate dehydrogenase E1 component subunit beta: Snov_1793; pyruvate dehydrogenase E1 component: Snov_3205.
Step 2: 2-(alpha-Hydroxyethyl)thiamine diphosphate + Enzyme N6-(lipoyl)lysine <=> [Dihydrolipoyllysine-residue acetyltransferase] S-acetyldihydrolipoyllysine + Thiamin diphosphate (R03270, EC 1.2.4.1). Catalysed by pyruvate dehydrogenase E1 component subunit alpha: Snov_1795; pyruvate dehydrogenase E1 component subunit beta: Snov_1793; pyruvate dehydrogenase E1 component: Snov_3205.
Step 3: [Dihydrolipoyllysine-residue acetyltransferase] S-acetyldihydrolipoyllysine <=> Acetyl-CoA + Enzyme N6-(dihydrolipoyl)lysine. Acetyl-CoA + Enzyme N6-(dihydrolipoyl)lysine <=> CoA + [Dihydrolipoyllysine-residue acetyltransferase] S-acetyldihydrolipoyllysine (R02569, EC 2.3.1.12). Catalysed by pyruvate dehydrogenase E2 component (dihydrolipoyllysine-residue acetyltransferase): Snov_1792.
- Alternative to steps 1-3: Pyruvate => Acetyl-CoA. Pyruvate + CoA + NAD+ <=> Acetyl-CoA + CO2 + NADH + H+ (R00209, EC 1.2.1.104). Catalysed by pyruvate dehydrogenase E1 component subunit alpha: Snov_1795; pyruvate dehydrogenase E1 component subunit beta: Snov_1793; pyruvate dehydrogenase E1 component: Snov_3205; dihydrolipoyl dehydrogenase: Snov_1791, Snov_3303; pyruvate dehydrogenase E2 component (dihydrolipoyllysine-residue acetyltransferase): Snov_1792.
Step 4: Enzyme N6-(dihydrolipoyl)lysine <=> Enzyme N6-(lipoyl)lysine. Reaction R07618 (Snov_1791, Snov_3303), as in step 6 of reaction sequence 1.

[Further reactions]
- Oxaloacetate => Phosphoenolpyruvate. ATP + Oxaloacetate <=> ADP + Phosphoenolpyruvate + CO2 (R00341, EC 4.1.1.49). Catalysed by phosphoenolpyruvate carboxykinase (ATP): Snov_4381.
- Pyruvate => Oxaloacetate. ATP + Pyruvate + HCO3- <=> ADP + Orthophosphate + Oxaloacetate (R00344, EC 6.4.1.1). Catalysed by pyruvate carboxylase: Snov_3163.

This pathway is Citrate cycle (TCA cycle) - Ancylobacter novellus.
KEGG pathway sno00020
Class: Metabolism > Carbohydrate metabolism

[Modules complete in this genome]
- Citrate cycle, first carbon oxidation, oxaloacetate => 2-oxoglutarate (M00010)
- Citrate cycle, second carbon oxidation, 2-oxoglutarate => oxaloacetate (M00011)
- Gluconeogenesis, oxaloacetate => fructose-6P (M00003)
- Citrate cycle (TCA cycle, Krebs cycle) (M00009)
- Pyruvate oxidation, pyruvate => acetyl-CoA (M00307)
